# Protein biosynthesis > mRNA quality control > NMD Nonsense-Mediated Decay > effector protein (SMG7)

Organism: Musa acuminata
Source: MapMan bin assignment (PLAZA 5.0)

Genes assigned to this bin (3):
- Ma01_g00580
- Ma03_g00760
- Ma07_g17430

Identifier: 17.3.2.6
Parent bin: Protein biosynthesis > mRNA quality control > NMD Nonsense-Mediated Decay
